Organism: Bifidobacterium magnum. Proteins placed by automatic annotation (unreviewed entries).

Member: methenyltetrahydrofolate cyclohydrolase (EC 3.5.4.9); methylenetetrahydrofolate dehydrogenase (NADP(+)) (EC 1.5.1.5). Genes: folD (BMAGN_0618, A0A087BCJ6)
  (6R)-5,10-methenyltetrahydrofolate + H2O = (6R)-10-formyltetrahydrofolate + H(+) [RHEA:23700]
  (6R)-5,10-methylene-5,6,7,8-tetrahydrofolate + NADP(+) = (6R)-5,10-methenyltetrahydrofolate + NADPH [RHEA:22812]
Other members. Genes: BMAGN_0113 (A0A087BAW4)

Pathway: tetrahydrofolate interconversion (one-carbon metabolism) in Bifidobacterium magnum.
